S-adenosyl-L-methionine biosynthesis in Kribbella sandramycini

Class: Amino-acid biosynthesis. Proteins placed by automatic annotation (unreviewed entries).

Sub-pathway: S-adenosyl-L-methionine from L-methionine
Step 1 of 1: methionine adenosyltransferase (EC 2.5.1.6). Genes: metK (HPO96_34735, A0A7Y4L6V7)
  L-methionine + ATP + H2O = S-adenosyl-L-methionine + phosphate + diphosphate [RHEA:21080]
